Flavonoid biosynthesis in Genlisea aurea

Class: Secondary metabolite biosynthesis. Proteins placed by automatic annotation (unreviewed entries).

Other members. Genes: M569_11580 (S8C8K1), M569_08037 (S8CI65), M569_08336 (S8CNS2), M569_05372 (S8CRI6), M569_02579 (S8CYW3), M569_01647 (S8D6P7)
